Organism: Caproicibacterium amylolyticum. Proteins placed by automatic annotation (unreviewed entries).

Other members. Genes: H6X83_13005 (A0A7G9WGL2)

Pathway: sucrose metabolism (glycan biosynthesis) in Caproicibacterium amylolyticum.
